Organism: Paramaledivibacter caminithermalis DSM 15212. Proteins placed by automatic annotation (unreviewed entries).

Sub-pathway: indole and pyruvate from L-tryptophan
Step 1 of 1: tryptophanase (EC 4.1.99.1). Genes: tnaA (SAMN02745912_01349, A0A1M6MP33)
  L-tryptophan + H2O = indole + pyruvate + NH4(+) [RHEA:19553]

Pathway: L-tryptophan degradation via pyruvate pathway (amino-acid degradation) in Paramaledivibacter caminithermalis DSM 15212.
